Hydrogen sulfide biosynthesis in Gordonia malaquae NBRC 108250

Class: Sulfur metabolism. Proteins placed by automatic annotation (unreviewed entries).

Sub-pathway: sulfite from sulfate
Step 1 of 3: sulfate adenylyltransferase (EC 2.7.7.4); adenylyl-sulfate kinase (EC 2.7.1.25). Genes: cysC (GM1_013_00980, M3TEU6)
  sulfate + ATP + H(+) = adenosine 5'-phosphosulfate + diphosphate [RHEA:18133]
  adenosine 5'-phosphosulfate + ATP = 3'-phosphoadenylyl sulfate + ADP + H(+) [RHEA:24152]
